# Cationic antimicrobial peptide (CAMP) resistance - Sphingobium sp. TKS
KEGG pathway spht01503
Organism: Sphingobium sp. TKS (Prokaryotes > Bacteria > Alphaproteobacteria > Sphingobium)
The steps and any description are KEGG's general ones. This genome's genes are matched to them by orthology.
Class: Human Diseases > Drug resistance: antimicrobial

Cationic antimicrobial peptides (CAMPs) play an important role in host defense against microbial infection and are key components of the innate immune response. These are found among all classes of life ranging from prokaryotes to humans. In addition to the natural peptides, thousands of synthetic variants have been produced. CAMPs weaken the integrity of the bacterial inner and outer membranes and subsequently kill bacterial cells. On the other hand, bacteria have developed a number of mechanisms against CAMPs. These resistance mechanisms include decreased affinity to CAMPs by substitution of anionic cell surface constituents with cationic molecules; biosynthesis and crosslinking of cell envelope components; external trapping mechanisms that bind or neutralize the CAMPs by direct secretion of proteins, or the release of CAMPs binding molecules from the host cell surface; membrane efflux pumps; and production of peptidases.

Interactions and regulation (reference wiring, genes placed by orthology)
  K426_13990 [acrA] group (K426_13990 [acrA], K426_15010 [acrA], K426_20655 [acrA], K426_22539 [acrA], K426_23434 [acrA]) binds K426_13985 [acrB] group (K426_13985 [acrB], K426_15005 [acrB], K426_20650 [acrB], K426_22544 [acrB], K426_23439 [acrB]).
  The complex of K426_13990 [acrA] group + K426_13985 [acrB] group binds K426_15565 [tolC].

Genes
  K426_20050: cell wall hydrolase/autolysin [K01448; EC 3.5.1.28]
  K426_17565: putative serine protease [K04771; EC 3.4.21.107]
  K426_18425: putative protease [K04771; EC 3.4.21.107]
  K426_26645: peptidase S1C, Do [K04771; EC 3.4.21.107]
  K426_17750: peptidyl-prolyl cis-trans isomerase (rotamase) - cyclophilin family protein [K03767; EC 5.2.1.8]
  K426_18495: cyclophilin type peptidyl-prolyl cis-trans isomerase [K03767; EC 5.2.1.8]
  K426_13990: RND family efflux transporter MFP subunit [K03585]
  K426_15010: HlyD-family secretion protein [K03585]
  K426_20655: RND family efflux transporter MFP subunit [K03585]
  K426_22539: RND family efflux transporter MFP subunit [K03585]
  K426_23434: RND family efflux transporter MFP subunit [K03585]
  K426_13985: hydrophobic/amphiphilic exporter-1 [K18138]
  K426_15005: RND-family efflux transporter [K18138]
  K426_20650: hydrophobic/amphiphilic exporter-1 [K18138]
  K426_22544: hydrophobe/amphiphile efflux-1 (HAE1) family transporter [K18138]
  K426_23439: hydrophobe/amphiphile efflux-1 (HAE1) family transporter [K18138]
  K426_15565: type I secretion outer membrane protein TolC family [K12340]
  K426_04695: hypothetical protein [K14205; EC 2.3.2.3]
